Cholesterol metabolism in Corynebacterium tuscaniense DNF00037
Subsystem of AGORA2 Corynebacterium tuscaniense DNF00037, a genome-scale metabolic model of Corynebacterium tuscaniense DNF00037, version 2.01. It holds 3 reactions and 2 genes.

1. Dimethylallyltranstransferase (DMATT), EC 2.5.1.1
   Dimethylallyl diphosphate + Isopentenyl diphosphate → Geranyl diphosphate + Diphosphate  (cytosol)
   Genes: HMPREF2129_RS01075

2. Geranyltranstransferase (GRTT), EC 2.5.1.10
   Geranyl diphosphate + Isopentenyl diphosphate → Farnesyl diphosphate + Diphosphate  (cytosol)
   Genes: HMPREF2129_RS08555 or HMPREF2129_RS01075

3. Farnesyltranstransferase (FRTT), EC 2.5.1.29
   Farnesyl diphosphate + Isopentenyl diphosphate → 2-trans,6-trans,10-trans-geranylgeranyl diphosphate(3-) + Diphosphate  (cytosol)
   Genes: HMPREF2129_RS08555 or HMPREF2129_RS01075